Creatine biosynthesis in Eubucco bourcierii

Class: Amine and polyamine biosynthesis. Proteins placed by automatic annotation (unreviewed entries).

Sub-pathway: creatine from L-arginine and glycine
Step 1 of 2: glycine amidinotransferase (EC 2.1.4.1). Genes: Gatm (EUBBOU_R03293, A0A7K8XCP3)
  L-arginine + glycine = guanidinoacetate + L-ornithine [RHEA:13201]
